AGORA2 Enterococcus faecalis ERR1204025: genome-scale metabolic model of Enterococcus faecalis ERR1204025 (version 2.01)
AGORA2 reconstructs the metabolism of human-associated microbes: drafts from KBase/ModelSEED refined with the DEMETER pipeline (Heinken et al. 2023, PMID 36658342).

The model has 1182 reactions, 1025 metabolites and 729 genes. Metabolites by compartment: cytosol 875, extracellular space 150.

Subsystems (reactions, genes):
- Exchange/demand reaction: 165, 126
- Transport, extracellular: 158, 171
- Glycerophospholipid metabolism: 151, 24
- Fatty acid synthesis: 109, 6
- Nucleotide interconversion: 63, 32
- Cell wall biosynthesis: 57, 29
- Glycolysis/gluconeogenesis: 30, 37
- Pentose phosphate pathway: 26, 20
- Ubiquinone and other terpenoid-quinone biosynthesis: 24, 6
- Pyrimidine synthesis: 23, 17
- Folate metabolism: 21, 10
- Peptide metabolism: 18, 2
- Valine, leucine, and isoleucine metabolism: 17, 8
- Pyruvate metabolism: 17, 22
- Pyrimidine catabolism: 15, 10
- Arginine and proline metabolism: 14, 19
- Purine catabolism: 12, 13
- Methionine and cysteine metabolism: 12, 14
- Terpenoid backbone biosynthesis: 12, 5
- Aminosugar metabolism: 11, 16
- Purine synthesis: 11, 13
- Reactions with no subsystem: 11, 11
- Fructose and mannose metabolism: 11, 10
- NAD metabolism: 11, 9
- Galactose metabolism: 10, 17
- Vitamin B12 metabolism: 10, 0
- Glycine, serine, alanine, and threonine metabolism: 10, 8
- Starch and sucrose metabolism: 10, 11
- Inositol phosphate metabolism: 9, 6
- Lysine metabolism: 8, 4
- CoA synthesis: 8, 8
- Phenylalanine metabolism: 8, 8
- Citric acid cycle: 7, 5
- Heme synthesis: 7, 2
- Thiamine metabolism: 7, 7
- Pentose and glucuronate interconversions: 6, 7
- Urea cycle: 5, 4
- Alanine and aspartate metabolism: 5, 6
- Squalene and cholesterol synthesis: 5, 5
- Vitamin B2 metabolism: 5, 5
- Glutamate metabolism: 5, 5
- Propanoate metabolism: 4, 4
- Nucleotide salvage pathway: 4, 4
- Glutathione metabolism: 4, 4
- Cholesterol metabolism: 4, 5
- Tyrosine metabolism: 4, 4
- Vitamin B6 metabolism: 3, 3
- Fatty acid oxidation: 3, 5
- Butanoate metabolism: 3, 2
- Plant polysaccharide degradation: 3, 0
- Glyoxylate and dicarboxylate metabolism: 3, 2
- ROS detoxification: 3, 3
- Benzoate degradation: 2, 2
- Nucleotide sugar metabolism: 2, 2
- tRNA Charging: 2, 1
- Unassigned: 2, 6
- Aminobenzoate degradation: 1, 1
- Ascorbate and aldarate metabolism: 1, 1
- Biotin metabolism: 1, 3
- Tetrahydrobiopterin metabolism: 1, 1
- Miscellaneous: 1, 0
- Biosynthesis of siderophore group nonribosomal peptides: 1, 1
- Oxidative phosphorylation: 1, 1
- Lipoate metabolism: 1, 2
- Selenoamino acid metabolism: 1, 1
- Lipopolysaccharide biosynthesis: 1, 1
- Others: 1, 1
- Sulfur metabolism: 1, 2